2-deoxy-D-ribose 1-phosphate degradation in Pseudonocardia sediminis

Class: Carbohydrate degradation. Proteins placed by automatic annotation (unreviewed entries).

Sub-pathway: D-glyceraldehyde 3-phosphate and acetaldehyde from 2-deoxy-alpha-D-ribose 1-phosphate
Step 2 of 2: deoxyribose-phosphate aldolase (EC 4.1.2.4). Genes: deoC (EV383_3657, A0A4Q7V2F6)
  2-deoxy-D-ribose 5-phosphate = D-glyceraldehyde 3-phosphate + acetaldehyde [RHEA:12821]
